MapMan bin: Amino acid metabolism > biosynthesis > pyruvate family > pyruvate-derived amino acids
Species: Prasinoderma coloniale
Database: MapMan bin assignment (PLAZA 5.0)
Identifier: 4.1.3.2
Parent bin: Amino acid metabolism > biosynthesis > pyruvate family
Child terms with annotated genes: Amino acid metabolism > biosynthesis > pyruvate family > pyruvate-derived amino acids > acetolactate synthase complex (2); Amino acid metabolism > biosynthesis > pyruvate family > pyruvate-derived amino acids > ketol-acid reductoisomerase (1); Amino acid metabolism > biosynthesis > pyruvate family > pyruvate-derived amino acids > dihydroxy-acid dehydratase (1); Amino acid metabolism > biosynthesis > pyruvate family > pyruvate-derived amino acids > valine/leucine/isoleucine aminotransferase (3); Amino acid metabolism > biosynthesis > pyruvate family > pyruvate-derived amino acids > leucine (2)

Amino acid metabolism > biosynthesis > pyruvate family > pyruvate-derived amino acids > acetolactate synthase complex (2):
PRCOL_00003526, PRCOL_00005212

Amino acid metabolism > biosynthesis > pyruvate family > pyruvate-derived amino acids > ketol-acid reductoisomerase (1):
- PRCOL_00005526

Amino acid metabolism > biosynthesis > pyruvate family > pyruvate-derived amino acids > dihydroxy-acid dehydratase (1):
- PRCOL_00005867

Amino acid metabolism > biosynthesis > pyruvate family > pyruvate-derived amino acids > valine/leucine/isoleucine aminotransferase (3):
- PRCOL_00004433
- PRCOL_00005233
- PRCOL_00004605

Amino acid metabolism > biosynthesis > pyruvate family > pyruvate-derived amino acids > leucine (2):
PRCOL_00001161, PRCOL_00006259
